Organism: Geopseudomonas sagittaria. Proteins placed by automatic annotation (unreviewed entries).

Member: 5-amino-6-(D-ribitylamino)uracil--L-tyrosine 4-hydroxyphenyl transferase (EC 2.5.1.147); 7,8-didemethyl-8-hydroxy-5-deazariboflavin synthase (EC 4.3.1.32). Genes: fbiD (SAMN05216229_10371, A0A1I5QYW0)
  5-amino-6-(D-ribitylamino)uracil + L-tyrosine + S-adenosyl-L-methionine = 5-amino-5-(4-hydroxybenzyl)-6-(D-ribitylimino)-5,6-dihydrouracil + 2-iminoacetate + 5'-deoxyadenosine + L-methionine + H(+) [RHEA:55200]
  5-amino-5-(4-hydroxybenzyl)-6-(D-ribitylimino)-5,6-dihydrouracil + S-adenosyl-L-methionine = 7,8-didemethyl-8-hydroxy-5-deazariboflavin + 5'-deoxyadenosine + L-methionine + NH4(+) + H(+) [RHEA:55204]

Pathway: coenzyme F0 biosynthesis (cofactor biosynthesis) in Geopseudomonas sagittaria.
